Mureine biosynthesis in Roseimicrobium ORNL1

Genome GCF_011044495.1 (Verrucomicrobiota); 11 of 11 orthologous groups present.

- MurA, UDP-N-acetylglucosamine enolpyruvyl transferase (COG0766; EC 2.5.1.7): G5S37_RS16240 (WP_165205512.1, 422 aa)
- MurB, UDP-N-acetylmuramate dehydrogenase (COG0812; 1.3.1.98): G5S37_RS04565 (WP_165201292.1, 769 aa)
- MurC, UDP-N-acetylmuramate-alanine ligase (COG0773; EC 6.3.2.8): G5S37_RS03195 (WP_165200775.1, 460 aa), G5S37_RS04565 (WP_165201292.1, 769 aa), G5S37_RS31480 (WP_276617012.1, 479 aa)
- MurD, UDP-N-acetylmuramoylalanine-D-glutamate ligase (COG0771; EC 6.3.2.9): G5S37_RS07440 (WP_165202302.1, 458 aa)
- MurE, UDP-N-acetylmuramyl tripeptide synthase (COG0769; EC 6.3.2.13): G5S37_RS07425 (WP_276617028.1, 505 aa)
- MurF, UDP-N-acetylmuramyl pentapeptide synthase (COG0770; EC 6.3.2.10): G5S37_RS07430 (WP_165202298.1, 459 aa)
- Rfe, UDP-N-acetylmuramyl pentapeptide phosphotransferase/UDP-N-acetylglucosamine-1-phosphate transferase (COG0472; EC 2.7.8.13): G5S37_RS07435 (WP_165202300.1, 406 aa), G5S37_RS24240 (WP_165207433.1, 475 aa)
- MurG, UDP-N-acetylglucosamine:LPS N-acetylglucosamine transferase (COG0707; EC 2.4.1.227): G5S37_RS03165 (WP_165200763.1, 367 aa), G5S37_RS07455 (WP_165202308.1, 417 aa)
- MurI, Glutamate racemase (COG0796; EC 5.1.1.3): G5S37_RS06400 (WP_206026331.1, 456 aa), G5S37_RS26555 (WP_165208330.1, 295 aa)
- DdlA, D-alanine-D-alanine ligase (COG1181; EC 6.3.2.4): G5S37_RS21130 (WP_165206427.1, 307 aa)
- Alr, Alanine racemase (COG0787; EC 5.1.1.1): G5S37_RS29840 (WP_165209920.1, 374 aa)
